NAD Metabolism in Ectothiorhodospira marina DSM 241
Subsystem of EMBL GEMs Ectothiorhodospira marina DSM 241, a genome-scale metabolic model of Ectothiorhodospira marina DSM 241. It holds 5 reactions and 4 genes.
The model file names no subsystems; reactions are grouped by the subsystem or pathway that their identifiers have in BiGG, VMH, KEGG or MetaCyc, so a group may be only a fragment of its pathway.

1. Nicotinate-mononucleotide adenylyltransferase, EC 6.3.5.1
   ATP + Deamino-NAD+ + L-Glutamine + H2O → AMP + L-Glutamate + H+ + NAD+ + Diphosphate  (cytosol)
   Genes: WP_090250875.1 or WP_090255383.1

2. Nicotinamide ribonucleotide phosphohydrolase, EC 3.1.3.5
   H2O + NMN → Phosphate + N Ribosylnicotinamide C11H15N2O5  (cytosol)
   Genes: WP_090250870.1 or WP_090251043.1

3. Purine nucleoside phosphorylase, EC 2.4.2.1
   Phosphate + N Ribosylnicotinamide C11H15N2O5 ⇌ H+ + Nicotinamide + Alpha-D-Ribose 1-phosphate  (cytosol)

4. Nicotinate D-ribonucleotide synthase (ATP), EC 2.7.1.173
   ATP + Nicotinate D-ribonucleoside → ADP + H+ + Nicotinate D-ribonucleotide  (cytosol)
   Genes: WP_090250870.1 or WP_090251043.1

5. 5'-nucleotidase, EC 3.1.3.5
   H2O + Nicotinate D-ribonucleotide → Phosphate + Nicotinate D-ribonucleoside  (cytosol)
   Genes: WP_090251043.1

Genes: WP_090250875.1, WP_090255383.1, WP_090250870.1, WP_090251043.1